A KEGG organism pathway
Organism: Kushneria marisflavi (Prokaryotes > Bacteria > other Gammaproteobacteria > Kushneria)
The steps and any description are KEGG's general ones. This genome's genes are matched to them by orthology.

Reactions:
- L-Aspartate => 4-Phospho-L-aspartate. ATP + L-Aspartate <=> ADP + 4-Phospho-L-aspartate (R00480, EC 2.7.2.4). Catalysed by aspartate kinase: B9H00_03840.
- Sulfate => Adenylyl sulfate. ATP + Sulfate <=> Diphosphate + Adenylyl sulfate (R00529, EC 2.7.7.4). Catalysed by sulfate adenylyltransferase subunit 1: B9H00_13980; sulfate adenylyltransferase subunit 2: B9H00_13975.
- Pyruvate + L-Aspartate 4-semialdehyde => (2S,4S)-4-Hydroxy-2,3,4,5-tetrahydrodipicolinate. L-Aspartate 4-semialdehyde + Pyruvate <=> (2S,4S)-4-Hydroxy-2,3,4,5-tetrahydrodipicolinate + H2O (R10147, EC 4.3.3.7). Catalysed by 4-hydroxy-tetrahydrodipicolinate synthase: B9H00_03320.
- (2S,4S)-4-Hydroxy-2,3,4,5-tetrahydrodipicolinate => 2,3,4,5-Tetrahydrodipicolinate. 2,3,4,5-Tetrahydrodipicolinate + NAD+ + H2O <=> (2S,4S)-4-Hydroxy-2,3,4,5-tetrahydrodipicolinate + NADH + H+ (R04198, EC 1.17.1.8). Catalysed by 4-hydroxy-tetrahydrodipicolinate reductase: B9H00_11170.
- (2S,4S)-4-Hydroxy-2,3,4,5-tetrahydrodipicolinate => 2,3,4,5-Tetrahydrodipicolinate. 2,3,4,5-Tetrahydrodipicolinate + NADP+ + H2O <=> (2S,4S)-4-Hydroxy-2,3,4,5-tetrahydrodipicolinate + NADPH + H+ (R04199, EC 1.17.1.8). Catalysed by 4-hydroxy-tetrahydrodipicolinate reductase: B9H00_11170.

Other genes on the map:
- B9H00_01655: aspartate-semialdehyde dehydrogenase [K00133; EC 1.2.1.11]

The pathway described above: Monobactam biosynthesis - Kushneria marisflavi
KEGG pathway kma00261
Class: Metabolism > Biosynthesis of other secondary metabolites

Monobactams are beta-lactam antibiotics containing a monocyclic beta-lactam nucleus, which is structurally different from penicillin and cephalosporin core structures with another fused ring. This diagram shows biosynthesis of nocardicin A, a naturally occurring monobactam, via the pentapeptide formed by condensation of L-4-hydroxyphenylglycine (L-pHPG), L-arginine and L-serine. Other naturally occurring monobactams are also shown but the biosynthetic pathway is not yet fully characterized. Sulfazecin and other 3-aminomonobactamic acid derivatives are derived from serine or threonine, and tabtoxinine-beta-lactam is a phytotoxin. Aztreonam, a synthetic monobactam originally isolated as SQ 26,180 from Chromobacterium violaceum, is the first clinically used monobactam.
